Organism: Mus musculus (translated from human by orthology)
Evidence: text mining, prediction, high-throughput screens or automatic expansion of pathway diagrams; not curated as such by hand

Text-mined or predicted regulation:
1. Transcription factors without a cited paper, each regulates transcription of [this gene product]: Ctcf, E2f4, Egr1, Fos, Foxa1, Gata3, Hnf4a, Mitf, Stat1 [PAZAR, DoRothEA confidence D]

Target: Lysmd4
Identifier: Q8CC84
Protein name: LysM and putative peptidoglycan-binding domain-containing protein 4